Organism: Fragaria vesca
Source: MapMan bin assignment (PLAZA 5.0)

Genes assigned to this bin (1):
- FvH4_5g14010

MapMan bin: Secondary metabolism > phenolics > flavonoid biosynthesis > dihydroflavonols > flavonoid 3'-hydroxylase
Identifier: 9.2.2.5.1
Parent bin: Secondary metabolism > phenolics > flavonoid biosynthesis > dihydroflavonols
